Isopentenyl diphosphate biosynthesis via DXP pathway in Ditibartonella apis

Class: Isoprenoid biosynthesis. Proteins placed by automatic annotation (unreviewed entries).

Sub-pathway: isopentenyl diphosphate from 1-deoxy-D-xylulose 5-phosphate
Step 3 of 6: 4-(cytidine 5'-diphospho)-2-C-methyl-D-erythritol kinase (EC 2.7.1.148). Genes: ispE (PEB0149_007160, A0A1R0F8L5)
  4-CDP-2-C-methyl-D-erythritol + ATP = 4-CDP-2-C-methyl-D-erythritol 2-phosphate + ADP + H(+) [RHEA:18437]
Step 4 of 6: 2-C-methyl-D-erythritol 2,4-cyclodiphosphate synthase (EC 4.6.1.12); 2-C-methyl-D-erythritol 4-phosphate cytidylyltransferase (EC 2.7.7.60). Genes: ispDF (PEB0149_004840, A0A1R0F817)
  4-CDP-2-C-methyl-D-erythritol 2-phosphate = 2-C-methyl-D-erythritol 2,4-cyclic diphosphate + CMP [RHEA:23864]
  2-C-methyl-D-erythritol 4-phosphate + CTP + H(+) = 4-CDP-2-C-methyl-D-erythritol + diphosphate [RHEA:13429]
Step 5 of 6: (E)-4-hydroxy-3-methylbut-2-enyl-diphosphate synthase (flavodoxin) (EC 1.17.7.3). Genes: ispG (PEB0149_016630, A0A1R0FB37)
  (2E)-4-hydroxy-3-methylbut-2-enyl diphosphate + oxidized [flavodoxin] + H2O + 2 H(+) = 2-C-methyl-D-erythritol 2,4-cyclic diphosphate + reduced [flavodoxin] [RHEA:43604]
Step 6 of 6: 4-hydroxy-3-methylbut-2-enyl diphosphate reductase (EC 1.17.7.4). Genes: ispH (PEB0149_006850, A0A1R0F8H5)
  isopentenyl diphosphate + 2 oxidized [2Fe-2S]-[ferredoxin] + H2O = (2E)-4-hydroxy-3-methylbut-2-enyl diphosphate + 2 reduced [2Fe-2S]-[ferredoxin] + 2 H(+) [RHEA:24488]
  dimethylallyl diphosphate + 2 oxidized [2Fe-2S]-[ferredoxin] + H2O = (2E)-4-hydroxy-3-methylbut-2-enyl diphosphate + 2 reduced [2Fe-2S]-[ferredoxin] + 2 H(+) [RHEA:24825]
